Cellular respiration > tricarboxylic acid cycle > fumarase
Actinidia chinensis, MapMan bin assignment (PLAZA 5.0)

Identifier: 2.3.7
Parent bin: Cellular respiration > tricarboxylic acid cycle

Genes assigned to this bin (1):
- Actinidia21429
